# 471376 targets

Organism: Arabidopsis lyrata
Source: PlantRegMap
Method: promoter scan with the factor's binding motif, no further support

Genes with the motif in their promoter (315):
311624, 312940, 313077, 314259, 314403, 317232, 317692, 317998, 319311, 319763, 319921, 320281, 322596, 323014, 323016, 323063, 323341, 323529, 324175, 324207, 324236, 328146, 329010, 329375, 330810,
330953, 333130, 333169, 334569, 335387, 337864, 338284, 338432, 338919, 340841, 341806, 342480, 343582, 345516, 345603, 345641, 345760, 345842, 346595, 348672, 349378, 350576, 351538, 353102, 353787,
354569, 354574, 356670, 359094, 470140, 470239, 470535, 470604, 471032, 471699, 471975, 472463, 472615, 473236, 473274, 473594, 474050, 474954, 475065, 475096, 475103, 475127, 475237, 475362, 475495,
475935, 476051, 476127, 476239, 477147, 477488, 477875, 478232, 478367, 479107, 479541, 479747, 479749, 479933, 479934, 480557, 480606, 480954, 481277, 481765, 482767, 482866, 483346, 483589, 484274,
484285, 484310, 484576, 484582, 484749, 485240, 485242, 485277, 485304, 485347, 485602, 485794, 486058, 486624, 486718, 486765, 486835, 486874, 486894, 487046, 487211, 487508, 487673, 487936, 488028,
488267, 488344, 488440, 488674, 488840, 489269, 489454, 489599, 489899, 490020, 490075, 490089, 490182, 490694, 490839, 491276, 491623, 491865, 491939, 492262, 492483, 492908, 492911, 493093, 493148,
493178, 493905, 494311, 494421, 494441, 494555, 494813, 495214, 495215, 495218, 495467, 495905, 496032, 496697, 496774, 496939, 496947, 497008, 497391, 887565, 887642, 887864, 888289, 888921, 889354,
889426, 891161, 891202, 892456, 893017, 893562, 894414, 894461, 894669, 894730, 895882, 897116, 898142, 899746, 900120, 900399, 900450, 900456, 900583, 901205, 901326, 901740, 901742, 902826, 904110,
906274, 906315, 906820, 907307, 907972, 909561, 909828, 912222, 913385, 913552, 913997, 915202, 915316, 916001, 916237, 916260, 916395, 916596, 917299, 917562, 918883, 919043, 919695, 919851, 920029,
920128, 920137, 920166, 920839, 920884, 921094, 921142, 922061, 922306, 922353, 922550, 922624, 922987, 923105, 923168, 923384, 923426, 924414, 924708, 924746, 924783, 925083, 925143, 925338, 925651,
925800, 925982, 926585, 927326, 927461, 927733, 927808, 927870, 928336, 928850, 929488, 930435, 930779, 930808, 931258, 931409, 932028, 932542, 932623, 933625, 933813, 933859, 933860, 933988, 934557,
934787, 934911, 935069, 935315, 935481, 935642, 935759, 936294, 936516, 936938, 936968, 937828, 937928, 939716, 939954, 940438, 941373, 941700, 942373, 943306, 943395, 945987, 947059, 947238, 947471,
947866, 947867, 948060, 948102, 948513, 948849, 948892, 949056, 949298, 950400, 951178, 951560, 951802, 952122, 952412
